L-histidine biosynthesis in Penicillium polonicum
Subsystem of Ppolonicum (Penicillium-GEMs), a genome-scale metabolic model of Penicillium polonicum. It holds 9 reactions and 5 genes.
The model file names no subsystems; reactions are grouped by the subsystem or pathway that their identifiers have in BiGG, VMH, KEGG or MetaCyc, so a group may be only a fragment of its pathway.

1. no name ENZRXN-13381
   NAD+ + histidinol <=> histidinal + H+ + NADH  (CCO-CYTOSOL)
   Genes: PENSP4T00000010671

2. no name HISTALDEHYD-ENZRXN
   histidinal + NAD+ + H2O => NADH + L-histidine + 2 H+  (CCO-CYTOSOL)
   Genes: PENSP4T00000010671

3. no name ENZRXN-13371
   ATP + 5-phospho-alpha-D-ribose 1-diphosphate + H+ => 1-(5-phospho-beta-D-ribosyl)-ATP + diphosphate  (CCO-CYTOSOL)
   Genes: PENSP4T00000008908

4. no name ENZRXN-13373
   1-(5-phospho-beta-D-ribosyl)-ATP + H2O => 2 H+ + 1-(5-phospho-beta-D-ribosyl)-AMP + diphosphate  (CCO-CYTOSOL)
   Genes: PENSP4T00000010671

5. no name ENZRXN-13374
   H2O + 1-(5-phospho-beta-D-ribosyl)-AMP => 1-(5-phospho-beta-D-ribosyl)-5-[(5-phosphoribosylamino)methylideneamino]imidazole-4-carboxamide  (CCO-CYTOSOL)
   Genes: PENSP4T00000010671

6. no name ENZRXN-2787
   1-(5-phospho-beta-D-ribosyl)-5-[(5-phosphoribosylamino)methylideneamino]imidazole-4-carboxamide => phosphoribulosylformimino-AICAR-phosphate  (CCO-CYTOSOL)
   Genes: PENSP4T00000008085

7. Imidazole glycerol phosphate synthase cyclase subunit (EC 4.1.3.-)
   L-glutamine + phosphoribulosylformimino-AICAR-phosphate => H+ + L-glutamate + 5-amino-1-(5-phospho-D-ribosyl)imidazole-4-carboxamide + D-erythro-imidazole-glycerol-phosphate  (CCO-CYTOSOL)
   Genes: PENSP4T00000001365

8. no name IMIDPHOSDEHYD-ENZRXN
   D-erythro-imidazole-glycerol-phosphate => H2O + imidazole acetol-phosphate  (CCO-CYTOSOL)
   Genes: PENSP4T00000005380

9. no name ENZRXN-13402
   imidazole acetol-phosphate + L-glutamate => 2-oxoglutarate + L-histidinol-phosphate  (CCO-CYTOSOL)